L-phenylalanine biosynthesis in Mannheimia granulomatis

Class: Amino-acid biosynthesis. Proteins placed by automatic annotation (unreviewed entries).

Sub-pathway: phenylpyruvate from prephenate
Step 1 of 1: prephenate dehydratase (EC 4.2.1.51); chorismate mutase (EC 5.4.99.5). Genes: pheA (AK33_04400, A0A011P7X6)
  prephenate + H(+) = 3-phenylpyruvate + CO2 + H2O [RHEA:21648]
  chorismate = prephenate [RHEA:13897]
